Tetrahydrofolate interconversion in Algoriphagus locisalis

Class: One-carbon metabolism. Proteins placed by automatic annotation (unreviewed entries).

Member: glycine hydroxymethyltransferase (EC 2.1.2.1). Genes: glyA (SAMN04489724_3963, A0A1I7DEP7)
  (6R)-5,10-methylene-5,6,7,8-tetrahydrofolate + glycine + H2O = (6S)-5,6,7,8-tetrahydrofolate + L-serine [RHEA:15481]
Member: methylenetetrahydrofolate reductase (NADH) (EC 1.5.1.54); methylenetetrahydrofolate reductase [NAD(P)H] (EC 1.5.1.20). Genes: SAMN04489724_0773 (A0A1I6Y0U4)
  (6S)-5-methyl-5,6,7,8-tetrahydrofolate + NAD(+) = (6R)-5,10-methylene-5,6,7,8-tetrahydrofolate + NADH + H(+) [RHEA:19821]
Member: methenyltetrahydrofolate cyclohydrolase (EC 3.5.4.9); methylenetetrahydrofolate dehydrogenase (NADP(+)) (EC 1.5.1.5). Genes: folD (SAMN04489724_4564, A0A1I7DXV6)
  (6R)-5,10-methenyltetrahydrofolate + H2O = (6R)-10-formyltetrahydrofolate + H(+) [RHEA:23700]
  (6R)-5,10-methylene-5,6,7,8-tetrahydrofolate + NADP(+) = (6R)-5,10-methenyltetrahydrofolate + NADPH [RHEA:22812]
